Cell wall biosynthesis in Terrisporobacter mayombei ERR2221147
Subsystem of AGORA2 Terrisporobacter mayombei ERR2221147, a genome-scale metabolic model of Terrisporobacter mayombei ERR2221147, version 2.01. It holds 35 reactions and 21 genes.

reaction | equation | compartment | EC | gene rule | PMID
CDP-glycerol polyglycerophosphate glycerophosphotransferase | N-Acetyl-beta-D-mannosaminyl-1,4-N-acetyl-D- glucosaminyldiphosphoundecaprenol + 45 CDPglycerol ⇌ 45 CMP + 45 proton + Prenol-45n teichoic acid | cytosol | - | ERR2221147.contigs.RAST.CDS.1015 and (ERR2221147.contigs.RAST.CDS.1013 or ERR2221147.contigs.RAST.CDS.1016) | -
D-alanine-polyphosphoribitol ligase | 45 D-alanine + 45 ATP + Prenol-45n teichoic acid → 45 AMP + 45 Water + 45 Diphosphate + Prenol-45n teichoic acid-alanine substituted | cytosol | - | - | -
Teichoic acid D-alanine substituted export | Peptidoglycan polymer (n-1 subunits) + Prenol-45n teichoic acid-alanine substituted ⇌ glycerol teichoic acid (n=45), linked, D-ala substituted + Undecaprenyl phosphate | cytosol | - | - | -
UDP-N-acetylglucosamine:undecaprenylphosphate N-acetylglucosamine -1-phosphate transferase | UDP-N-acetyl-alpha-D-glucosamine(2-) + Undecaprenyl phosphate → UMP + Undecaprenyl diphospho N-acetyl-glucosamine | cytosol | 2.7.8.33 | - | -
Minor teichoic acid synthesis (n=30) | Water + 30 UDP-N-acetyl-D-galactosamine(2-) + 30 UDPglucose ⇌ minor teichoic acid (acetylgalactosamine glucose phosphate, n=30) + 30 UDP + 30 UMP | cytosol | - | - | -
teichuronic acid n=45 unlinked GalNAc-GlcA repeated | 45 UDP-N-acetyl-D-galactosamine(2-) + 45 UDP-D-glucuronate ⇌ 45 proton + teichuronic acid (GlcA + GalNac, 45 repeating unit) + 45 UDP + 45 UMP | cytosol | - | unknown genes and ERR2221147.contigs.RAST.CDS.2197 and unknown genes | -
phospho-N-acetylmuramoyl-pentapeptide-transferase (gamma-glutamate) | UDP-N-acetylmuramoyl-L-alanyl-gamma-D-glutamyl-L-lysyl-D-alanyl-D-alanine + Undecaprenyl phosphate → Undecaprenyl-diphospho-N-acetylmuramoyl-L-alanyl-gamma-D-glutamyl-L-lysyl-D-alanyl-D-alanine + UMP | cytosol | 2.7.8.13 | ERR2221147.contigs.RAST.CDS.3612 | -
UDP-N-acetylglucosamine-N-acetylmuramyl-(pentapeptide)pyrophosphoryl-undecaprenol N-acetylglucosamine transferase | Undecaprenyl-diphospho-N-acetylmuramoyl-L-alanyl-gamma-D-glutamyl-L-lysyl-D-alanyl-D-alanine + UDP-N-acetyl-alpha-D-glucosamine(2-) → proton + Undecaprenyl-diphospho-N-acetylmuramoyl-(N-acetylglucosamine)-L-alanyl-gamma-D-glutamyl-L-lysyl-D-alanyl-D-alanine + UDP | cytosol | 2.4.1.227 | ERR2221147.contigs.RAST.CDS.3609 | -
phospho-N-acetylmuramoyl-pentapeptide-transferase (meso-2,6-diaminopimelate) | Undecaprenyl phosphate + UDP-N-acetylmuramoyl-L-alanyl-D-glutamyl-meso-2,6-diaminopimeloyl-D-alanyl-D-alanine → Undecaprenyl-diphospho-N-acetylmuramoyl-L-alanyl-D-glutamyl-meso-2,6-diaminopimeloyl-D-alanyl-D-alanine + UMP | cytosol | 2.7.8.13 | ERR2221147.contigs.RAST.CDS.3612 | -
UDP-N-acetylglucosamine-N-acetylmuramyl-(pentapeptide)pyrophosphoryl-undecaprenol N-acetylglucosamine transferase | UDP-N-acetyl-alpha-D-glucosamine(2-) + Undecaprenyl-diphospho-N-acetylmuramoyl-L-alanyl-D-glutamyl-meso-2,6-diaminopimeloyl-D-alanyl-D-alanine → proton + Undecaprenyl-diphospho-N-acetylmuramoyl-(N-acetylglucosamine)-L-ala-D-glu-meso-2,6-diaminopimeloyl-D-ala-D-ala + UDP | cytosol | 2.4.1.227 | ERR2221147.contigs.RAST.CDS.3609 | -
Peptidoglycan subunit synthesis | Peptidoglycan polymer (n-1 subunits) + proton + Undecaprenyl-diphospho-N-acetylmuramoyl-(N-acetylglucosamine)-L-ala-D-glu-meso-2,6-diaminopimeloyl-D-ala-D-ala → Peptidoglycan polymer (n subunits) + Carbon dioxide + Undecaprenyl diphosphate | cytosol | - | ERR2221147.contigs.RAST.CDS.2218 or ERR2221147.contigs.RAST.CDS.1190 | -
undecaprenyl-diphosphatase | Water + Undecaprenyl diphosphate → proton + hydrogenphosphate + Undecaprenyl phosphate | cytosol | 3.6.1.27 | ERR2221147.contigs.RAST.CDS.926 or ERR2221147.contigs.RAST.CDS.1366 | -
Teichoic acid glucose substituted export | Peptidoglycan polymer (n-1 subunits) + Prenol-45n teichoic acid-glucose substituted ⇌ glycerol teichoic acid (n=45), linked, glucose substituted + Undecaprenyl phosphate | cytosol | - | - | -
Teichoic acid unsubstituted export | Peptidoglycan polymer (n-1 subunits) + Prenol-45n teichoic acid ⇌ glycerol teichoic acid (n=45), linked, unsubstituted + Undecaprenyl phosphate | cytosol | - | - | -
Polyglycerol-phosphate alpha-glucosyltransferase | Prenol-45n teichoic acid + 45 UDPglucose ⇌ 45 proton + Prenol-45n teichoic acid-glucose substituted + 45 UDP | cytosol | - | - | -
glucosamine-1-phosphate N-acetyltransferase | Acetyl-CoA + D-Glucosamine 1-phosphate → N-Acetyl-D-glucosamine 1-phosphate + Coenzyme A + proton | cytosol | 2.3.1.157 | ERR2221147.contigs.RAST.CDS.1509 and ERR2221147.contigs.RAST.CDS.1509 | -
Hexadecanoyl(palmitoyl)-glycerol-3-phosphate O-acyltransferase | Glycerol 3-phosphate + fa6coa,Iso-C16:0 CoA Isohexadecanoyl-CoA ⇌ 1-hexadecanoyl-sn-glycerol 3-phosphate + Coenzyme A | cytosol | - | ERR2221147.contigs.RAST.CDS.3532 and ERR2221147.contigs.RAST.CDS.3592 | -
phosphoglucosamine mutase | D-Glucosamine 1-phosphate ⇌ D-Glucosamine 6-phosphate | cytosol | 5.4.2.10 | ERR2221147.contigs.RAST.CDS.33 | -
Stearoyl-glycerol-3-phosphate O-acyltransferase | Glycerol 3-phosphate + Stearoyl-CoA (n-C18:0CoA) → 1-octadecanoyl-sn-glycerol 3-phosphate + Coenzyme A | cytosol | - | ERR2221147.contigs.RAST.CDS.3532 and ERR2221147.contigs.RAST.CDS.3592 | -
Tetradecanoyl-CoA(myristoyl)-glycerol-3-phosphate O-acyltransferase | Glycerol 3-phosphate + Tetradecanoyl-CoA (n-C14:0CoA) ⇌ 1-tetradecanoyl-sn-glycerol 3-phosphate + Coenzyme A | cytosol | - | ERR2221147.contigs.RAST.CDS.3532 and ERR2221147.contigs.RAST.CDS.3592 | -
myristoyl-lipoteichoic acid synthesis (n=24), linked, unsubstituted | 24 CDPglycerol + Diglucosyl-1,2 dimyristoylglycerol ⇌ 24 CMP + 24 proton + Myristoyllipoteichoic acid (n=24), linked, unsubstituted | cytosol | 2.7.8.12 | ERR2221147.contigs.RAST.CDS.1013 or ERR2221147.contigs.RAST.CDS.1016 | -
palmitoyl-lipoteichoic acid synthesis (n=24), linked, unsubstituted | 24 CDPglycerol + Diglucosyl-1,2 dipalmitoylglycerol ⇌ 24 CMP + 24 proton + Palmitoyllipoteichoic acid (n=24), linked, unsubstituted | cytosol | 2.7.8.12 | ERR2221147.contigs.RAST.CDS.1016 or ERR2221147.contigs.RAST.CDS.1013 | -
stearoyl-lipoteichoic acid synthesis (n=24), linked, unsubstituted | 24 CDPglycerol + Diglucosyl-1,2 distearoylglycerol ⇌ 24 CMP + 24 proton + Stearoyllipoteichoic acid (n=24), linked, unsubstituted | cytosol | 2.7.8.12 | ERR2221147.contigs.RAST.CDS.1016 or ERR2221147.contigs.RAST.CDS.1013 | -
anteisopentadecanoyl-lipoteichoic acid synthesis (n=24), linked, unsubstituted | 24 CDPglycerol + Diglucosyl-1,2 dianteisopentadecanoylglycerol ⇌ Anteisopentadecanoyllipoteichoic acid (n=24), linked, unsubstituted + 24 CMP + 24 proton | cytosol | 2.7.8.12 | ERR2221147.contigs.RAST.CDS.1013 or ERR2221147.contigs.RAST.CDS.1016 | -
anteisoheptadecanoyl-lipoteichoic acid synthesis (n=24), linked, unsubstituted | 24 CDPglycerol + Diglucosyl-1,2 dianteisoheptadecanoylglycerol ⇌ Anteisoheptadecanoyllipoteichoic acid (n=24), linked, unsubstituted + 24 CMP + 24 proton | cytosol | 2.7.8.12 | ERR2221147.contigs.RAST.CDS.1016 or ERR2221147.contigs.RAST.CDS.1013 | -
isotetradecanoyl-lipoteichoic acid synthesis (n=24), linked, unsubstituted | 24 CDPglycerol + Diglucosyl-1,2 diisotetradecanoylglycerol ⇌ 24 CMP + 24 proton + Isotetradecanoyllipoteichoic acid (n=24), linked, unsubstituted | cytosol | 2.7.8.12 | ERR2221147.contigs.RAST.CDS.1016 or ERR2221147.contigs.RAST.CDS.1013 | -
isopentadecanoyl-lipoteichoic acid synthesis (n=24), linked, unsubstituted | 24 CDPglycerol + Diglucosyl-1,2 diisopentadecanoylglycerol ⇌ 24 CMP + 24 proton + Isopentadecanoyllipoteichoic acid (n=24), linked, unsubstituted | cytosol | 2.7.8.12 | ERR2221147.contigs.RAST.CDS.1013 or ERR2221147.contigs.RAST.CDS.1016 | -
isohexadecanoyl-lipoteichoic acid synthesis (n=24), linked, unsubstituted | 24 CDPglycerol + Diglucosyl-1,2 diisohexadecanoylglycerol ⇌ 24 CMP + 24 proton + Isohexadecanoyllipoteichoic acid (n=24), linked, unsubstituted | cytosol | 2.7.8.12 | ERR2221147.contigs.RAST.CDS.1013 or ERR2221147.contigs.RAST.CDS.1016 | -
isoheptadecanoyl-lipoteichoic acid synthesis (n=24), linked, unsubstituted | 24 CDPglycerol + Diglucosyl-1,2 diisoheptadecanoylglycerol ⇌ 24 CMP + 24 proton + Isoheptadecanoyllipoteichoic acid (n=24), linked, unsubstituted | cytosol | 2.7.8.12 | ERR2221147.contigs.RAST.CDS.1016 or ERR2221147.contigs.RAST.CDS.1013 | -
UDP-N-acetylenolpyruvoylglucosamine reductase | proton + Nicotinamide adenine dinucleotide phosphate - reduced + UDP-N-acetyl-3-O-(1-carboxyvinyl)-D-glucosamine → Nicotinamide adenine dinucleotide phosphate + UDP-N-acetylmuramate | cytosol | 1.1.1.158 | ERR2221147.contigs.RAST.CDS.1622 | -
UDP-N-acetylmuramoyl-L-alanine synthetase | L-alanine + ATP + UDP-N-acetylmuramate → ADP + proton + hydrogenphosphate + UDP-N-acetylmuramoyl-L-alanine | cytosol | 6.3.2.8 | ERR2221147.contigs.RAST.CDS.1505 | -
UDP-N-acetylmuramoyl-L-alanyl-D-glutamate synthetase | ATP + D-Glutamate + UDP-N-acetylmuramoyl-L-alanine → ADP + proton + hydrogenphosphate + UDP-N-acetylmuramoyl-L-alanyl-D-glutamate | cytosol | 6.3.2.9 | ERR2221147.contigs.RAST.CDS.3611 | -
UDP-N-acetylmuramoyl-L-alanyl-D-glutamyl-meso-2,6-diaminopimelate synthetase | meso-2,6-Diaminoheptanedioate + ATP + UDP-N-acetylmuramoyl-L-alanyl-D-glutamate → ADP + proton + hydrogenphosphate + UDP-N-acetylmuramoyl-L-alanyl-D-gamma-glutamyl-meso-2,6-diaminopimelate | cytosol | 6.3.2.13 | ERR2221147.contigs.RAST.CDS.2388 or ERR2221147.contigs.RAST.CDS.2143 | -
UDP-N-acetylmuramoyl-L-alanyl-D-glutamyl-meso-2,6-diaminopimeloyl-D-alanyl-D-alanine synthetase | D-Alanyl-D-alanine + ATP + UDP-N-acetylmuramoyl-L-alanyl-D-gamma-glutamyl-meso-2,6-diaminopimelate → ADP + proton + hydrogenphosphate + UDP-N-acetylmuramoyl-L-alanyl-D-glutamyl-meso-2,6-diaminopimeloyl-D-alanyl-D-alanine | cytosol | 6.3.2.15 | - | -
Undecaprenyl diphosphate synthase | Farnesyl diphosphate + 8 Isopentenyl diphosphate → 8 Diphosphate + Undecaprenyl diphosphate | cytosol | 2.5.1.31 | ERR2221147.contigs.RAST.CDS.2755 or ERR2221147.contigs.RAST.CDS.2357 | -

Genes: ERR2221147.contigs.RAST.CDS.1015, ERR2221147.contigs.RAST.CDS.1013, ERR2221147.contigs.RAST.CDS.1016, ERR2221147.contigs.RAST.CDS.1509, ERR2221147.contigs.RAST.CDS.3532, ERR2221147.contigs.RAST.CDS.3592, ERR2221147.contigs.RAST.CDS.3612, ERR2221147.contigs.RAST.CDS.2218, ERR2221147.contigs.RAST.CDS.1190, ERR2221147.contigs.RAST.CDS.33, ERR2221147.contigs.RAST.CDS.2197, ERR2221147.contigs.RAST.CDS.2388, ERR2221147.contigs.RAST.CDS.2143, ERR2221147.contigs.RAST.CDS.3609, ERR2221147.contigs.RAST.CDS.3611, ERR2221147.contigs.RAST.CDS.1505, ERR2221147.contigs.RAST.CDS.1622, ERR2221147.contigs.RAST.CDS.926, ERR2221147.contigs.RAST.CDS.1366, ERR2221147.contigs.RAST.CDS.2755, ERR2221147.contigs.RAST.CDS.2357